A KEGG organism pathway
Organism: Azospirillum ramasamyi (Prokaryotes > Bacteria > Alphaproteobacteria > Azospirillum)
Derived from the reference map by orthology, which does not show that the pathway is active here.

[Reaction sequence 1]
(1) Phosphoenolpyruvate + D-Erythrose 4-phosphate => 2-Dehydro-3-deoxy-D-arabino-heptonate 7-phosphate. Phosphoenolpyruvate + D-Erythrose 4-phosphate + H2O <=> 2-Dehydro-3-deoxy-D-arabino-heptonate 7-phosphate + Orthophosphate (R01826, EC 2.5.1.54). Catalysed by 3-deoxy-7-phosphoheptulonate synthase: DM194_16640.
(2) 2-Dehydro-3-deoxy-D-arabino-heptonate 7-phosphate => 3-Dehydroquinate. 2-Dehydro-3-deoxy-D-arabino-heptonate 7-phosphate <=> 3-Dehydroquinate + Orthophosphate (R03083, EC 4.2.3.4). Catalysed by 3-dehydroquinate synthase: DM194_11225.
(3) 3-Dehydroquinate <=> 3-Dehydroshikimate. 3-Dehydroquinate <=> 3-Dehydroshikimate + H2O (R03084, EC 4.2.1.10). Catalysed by 3-dehydroquinate dehydratase II: aroQ (DM194_03505).
(4) 3-Dehydroshikimate <=> Shikimate. Shikimate + NADP+ <=> 3-Dehydroshikimate + NADPH + H+ (R02413, EC 1.1.1.25). Catalysed by shikimate dehydrogenase: DM194_11715.
(5) Shikimate => Shikimate 3-phosphate. ATP + Shikimate <=> ADP + Shikimate 3-phosphate (R02412, EC 2.7.1.71). Catalysed by shikimate kinase: DM194_11230.
(6) Shikimate 3-phosphate <=> 5-O-(1-Carboxyvinyl)-3-phosphoshikimate. Phosphoenolpyruvate + Shikimate 3-phosphate <=> Orthophosphate + 5-O-(1-Carboxyvinyl)-3-phosphoshikimate (R03460, EC 2.5.1.19). Catalysed by 3-phosphoshikimate 1-carboxyvinyltransferase: aroA (DM194_00445).
(7) 5-O-(1-Carboxyvinyl)-3-phosphoshikimate => Chorismate. 5-O-(1-Carboxyvinyl)-3-phosphoshikimate <=> Chorismate + Orthophosphate (R01714, EC 4.2.3.5). Catalysed by chorismate synthase: DM194_08345.

[Reaction sequence 2]
(1) Chorismate => Anthranilate. Chorismate + Ammonia <=> Anthranilate + Pyruvate + H2O (R00985, EC 4.1.3.27). Catalysed by anthranilate synthase component I: DM194_03795; anthranilate synthase component II: DM194_04065; anthranilate synthase: DM194_05210. Alternatively: Chorismate + L-Glutamine <=> Anthranilate + Pyruvate + L-Glutamate (R00986, EC 4.1.3.27). Catalysed by anthranilate synthase component I: DM194_03795; anthranilate synthase component II: DM194_04065; anthranilate synthase: DM194_05210.
(2) Anthranilate <=> N-(5-Phospho-D-ribosyl)anthranilate. N-(5-Phospho-D-ribosyl)anthranilate + Diphosphate <=> Anthranilate + 5-Phospho-alpha-D-ribose 1-diphosphate (R01073, EC 2.4.2.18). Catalysed by anthranilate phosphoribosyltransferase: trpD (DM194_04060).
(3) N-(5-Phospho-D-ribosyl)anthranilate <=> 1-(2-Carboxyphenylamino)-1-deoxy-D-ribulose 5-phosphate (R03509, EC 5.3.1.24). Catalysed by phosphoribosylanthranilate isomerase: DM194_10410.
(4) 1-(2-Carboxyphenylamino)-1-deoxy-D-ribulose 5-phosphate <=> Indoleglycerol phosphate. 1-(2-Carboxyphenylamino)-1-deoxy-D-ribulose 5-phosphate <=> Indoleglycerol phosphate + CO2 + H2O (R03508, EC 4.1.1.48). Catalysed by indole-3-glycerol phosphate synthase: DM194_04055.
(5) Indoleglycerol phosphate <=> L-Tryptophan. L-Serine + Indoleglycerol phosphate <=> L-Tryptophan + D-Glyceraldehyde 3-phosphate + H2O (R02722, EC 4.2.1.20). Catalysed by tryptophan synthase alpha chain: DM194_11290; tryptophan synthase beta chain: trpB (DM194_11285).

[Reaction sequence 3]
(1) Chorismate <=> Prephenate (R01715, EC 5.4.99.5). Catalysed by chorismate mutase / prephenate dehydratase: pheA (DM194_16245).
(2) Prephenate => Phenylpyruvate. Prephenate <=> Phenylpyruvate + H2O + CO2 (R01373, EC 4.2.1.51). Catalysed by prephenate dehydratase: DM194_00740; chorismate mutase / prephenate dehydratase: pheA.
(3) Phenylpyruvate <=> L-Phenylalanine. L-Phenylalanine + 2-Oxoglutarate <=> Phenylpyruvate + L-Glutamate (R00694, EC 2.6.1.1, 2.6.1.57, 2.6.1.9). Catalysed by aspartate aminotransferase: DM194_10710; histidinol-phosphate aminotransferase: DM194_06150, DM194_16250; aromatic-amino-acid transaminase: DM194_16830.

[Reaction sequence 4]
(1) Chorismate <=> Prephenate. Reaction R01715 (pheA), as in step 1 of reaction sequence 3.
(2) Prephenate => L-Arogenate. Oxaloacetate + L-Arogenate <=> L-Aspartate + Prephenate (R01731, EC 2.6.1.57). Catalysed by aromatic-amino-acid transaminase: DM194_16830.
(3) L-Arogenate => L-Tyrosine. L-Arogenate + NAD+ <=> L-Tyrosine + CO2 + NADH + H+ (R00732, EC 1.3.1.43). Catalysed by cyclohexadieny/prephenate dehydrogenase: DM194_23360.

[Reaction sequence 5]
(1) Chorismate <=> Prephenate. Reaction R01715 (pheA), as in step 1 of reaction sequence 3.
(2) Prephenate <=> 3-(4-Hydroxyphenyl)pyruvate. Prephenate + NAD+ <=> 3-(4-Hydroxyphenyl)pyruvate + CO2 + NADH + H+ (R01728, EC 1.3.1.12). Catalysed by cyclohexadieny/prephenate dehydrogenase: DM194_23360.
(3) 3-(4-Hydroxyphenyl)pyruvate <=> L-Tyrosine. L-Tyrosine + 2-Oxoglutarate <=> 3-(4-Hydroxyphenyl)pyruvate + L-Glutamate (R00734, EC 2.6.1.1, 2.6.1.57, 2.6.1.9). Catalysed by aspartate aminotransferase: DM194_10710; histidinol-phosphate aminotransferase: DM194_06150, DM194_16250; aromatic-amino-acid transaminase: DM194_16830.

[Further reactions]
- L-Arogenate => L-Phenylalanine. L-Arogenate <=> L-Phenylalanine + H2O + CO2 (R00691, EC 4.2.1.51). Catalysed by prephenate dehydratase: DM194_00740; chorismate mutase / prephenate dehydratase: pheA.
- Indoleglycerol phosphate <=> Indole. Indoleglycerol phosphate <=> Indole + D-Glyceraldehyde 3-phosphate (R02340, EC 4.2.1.20). Catalysed by tryptophan synthase alpha chain: DM194_11290; tryptophan synthase beta chain: trpB.
- Indole => L-Tryptophan. L-Serine + Indole <=> L-Tryptophan + H2O (R00674, EC 4.2.1.20). Catalysed by tryptophan synthase alpha chain: DM194_11290; tryptophan synthase beta chain: trpB.

Name of this pathway: Phenylalanine, tyrosine and tryptophan biosynthesis - Azospirillum ramasamyi
KEGG pathway azm00400
Class: Metabolism > Amino acid metabolism

[Modules complete in this genome]
- Shikimate pathway, phosphoenolpyruvate + erythrose-4P => chorismate (M00022)
- Tryptophan biosynthesis, chorismate => tryptophan (M00023)
- Phenylalanine biosynthesis, chorismate => phenylpyruvate => phenylalanine (M00024)
- Tyrosine biosynthesis, chorismate => arogenate => tyrosine (M00040)
